MapMan bin: Protein degradation > 26S proteasome > 20S core protease > beta-type subunits > beta type-4 component
Species: Ostreococcus lucimarinus
Database: MapMan bin assignment (Mercator4 X4, Ensembl Plants 39)
Identifier: 19.2.1.2.4
Parent bin: Protein degradation > 26S proteasome > 20S core protease > beta-type subunits

Genes assigned to this bin (1):
- OSTLU_27881 (hypothetical protein)
